Valine, leucine and isoleucine degradation - Yersinia aleksiciae
KEGG pathway yak00280
Organism: Yersinia aleksiciae (Prokaryotes > Bacteria > Enterobacteria > Yersinia)
The steps and any description are KEGG's general ones. This genome's genes are matched to them by orthology.
Class: Metabolism > Amino acid metabolism

Reactions:
L-Leucine <=> 4-Methyl-2-oxopentanoate. L-Leucine + 2-Oxoglutarate <=> 4-Methyl-2-oxopentanoate + L-Glutamate (R01090, EC 2.6.1.42). Catalysed by branched-chain amino acid aminotransferase: ACZ76_09930.
Enzyme N6-(dihydrolipoyl)lysine => Enzyme N6-(lipoyl)lysine. Enzyme N6-(dihydrolipoyl)lysine + NAD+ <=> Enzyme N6-(lipoyl)lysine + NADH + H+ (R07618, EC 1.8.1.4). Catalysed by dihydrolipoyl dehydrogenase: ACZ76_12605, ACZ76_09805.
2-Methylbut-2-enoyl-CoA => (2S,3S)-3-Hydroxy-2-methylbutanoyl-CoA. (2S,3S)-3-Hydroxy-2-methylbutanoyl-CoA <=> 2-Methylbut-2-enoyl-CoA + H2O (R04204, EC 4.2.1.17). Catalysed by 3-hydroxyacyl-CoA dehydrogenase / enoyl-CoA hydratase / 3-hydroxybutyryl-CoA epimerase: fadJ (ACZ76_02780); 3-hydroxyacyl-CoA dehydrogenase / enoyl-CoA hydratase / 3-hydroxybutyryl-CoA epimerase / enoyl-CoA isomerase: fadB (ACZ76_10570).
(2S,3S)-3-Hydroxy-2-methylbutanoyl-CoA <=> 2-Methylacetoacetyl-CoA. (2S,3S)-3-Hydroxy-2-methylbutanoyl-CoA + NAD+ <=> 2-Methylacetoacetyl-CoA + NADH + H+ (R04203, EC 1.1.1.35). Catalysed by 3-hydroxyacyl-CoA dehydrogenase / enoyl-CoA hydratase / 3-hydroxybutyryl-CoA epimerase: fadJ; 3-hydroxyacyl-CoA dehydrogenase / enoyl-CoA hydratase / 3-hydroxybutyryl-CoA epimerase / enoyl-CoA isomerase: fadB.
2-Methylacetoacetyl-CoA => Propanoyl-CoA + Acetyl-CoA. Propanoyl-CoA + Acetyl-CoA <=> CoA + 2-Methylacetoacetyl-CoA (R00927, EC 2.3.1.16). Catalysed by acetyl-CoA acyltransferase: ACZ76_02785, fadA (ACZ76_10565).
Acetyl-CoA <=> Acetoacetyl-CoA. 2 Acetyl-CoA <=> CoA + Acetoacetyl-CoA (R00238, EC 2.3.1.16). Catalysed by acetyl-CoA acyltransferase: ACZ76_02785, fadA.
2-Methylprop-2-enoyl-CoA => (S)-3-Hydroxyisobutyryl-CoA. 2-Methylprop-2-enoyl-CoA + H2O <=> (S)-3-Hydroxyisobutyryl-CoA (R04224, EC 4.2.1.17). Catalysed by 3-hydroxyacyl-CoA dehydrogenase / enoyl-CoA hydratase / 3-hydroxybutyryl-CoA epimerase: fadJ; 3-hydroxyacyl-CoA dehydrogenase / enoyl-CoA hydratase / 3-hydroxybutyryl-CoA epimerase / enoyl-CoA isomerase: fadB.
3-Methylcrotonyl-CoA <=> 3-Hydroxyisovaleryl-CoA. 3-Hydroxyisovaleryl-CoA <=> 3-Methylcrotonyl-CoA + H2O (R04137, EC 4.2.1.17). Catalysed by 3-hydroxyacyl-CoA dehydrogenase / enoyl-CoA hydratase / 3-hydroxybutyryl-CoA epimerase: fadJ; 3-hydroxyacyl-CoA dehydrogenase / enoyl-CoA hydratase / 3-hydroxybutyryl-CoA epimerase / enoyl-CoA isomerase: fadB.
L-Valine <=> 3-Methyl-2-oxobutanoic acid. L-Valine + 2-Oxoglutarate <=> 3-Methyl-2-oxobutanoic acid + L-Glutamate (R01214, EC 2.6.1.42). Catalysed by branched-chain amino acid aminotransferase: ACZ76_09930.
2-Methyl-3-oxopropanoate => Propanoyl-CoA. 2-Methyl-3-oxopropanoate + CoA + NAD+ <=> Propanoyl-CoA + CO2 + NADH + H+ (R00922, EC 1.2.1.27). Catalysed by malonate-semialdehyde dehydrogenase (acetylating) / methylmalonate-semialdehyde dehydrogenase: ACZ76_08330.
L-Isoleucine <=> (S)-3-Methyl-2-oxopentanoic acid. L-Isoleucine + 2-Oxoglutarate <=> (S)-3-Methyl-2-oxopentanoic acid + L-Glutamate (R02199, EC 2.6.1.42). Catalysed by branched-chain amino acid aminotransferase: ACZ76_09930.
